One subsystem of EMBL GEMs Corynebacterium humireducens NBRC 106098 DSM 45392, a genome-scale metabolic model of Corynebacterium humireducens NBRC 106098 DSM 45392: 3 reactions and 4 genes.
The model file names no subsystems; reactions are grouped by the subsystem or pathway that their identifiers have in BiGG, VMH, KEGG or MetaCyc, so a group may be only a fragment of its pathway.

1. Murein polymerizing transglycosylase
   2 Undecaprenyl-diphospho-N-acetylmuramoyl-(N-acetylglucosamine)-L-ala-D-glu-meso-2,6-diaminopimeloyl-D-ala-D-ala [cytosol] → 2 H+ [cytosol] + 2 Undecaprenyl diphosphate [cytosol] + Two linked disacharide pentapeptide murein units (uncrosslinked, middle of chain) [periplasm]
   Genes: WP_040084691.1 or WP_040087042.1 or (WP_040087042.1 and WP_040087117.1)

2. Murein D,D-carboxypeptidase (murein5p5p) (periplasm), EC 3.4.16.4
   H2O + Two linked disacharide pentapeptide murein units (uncrosslinked, middle of chain) → D-Alanine + Two linked disacharide pentapeptide and tetrapeptide murein units (uncrosslinked, middle of chain)  (periplasm)
   Genes: WP_040086793.1

3. Murein D,D-carboxypeptidase (murein5p4p) (periplasm), EC 3.4.16.4
   H2O + Two linked disacharide pentapeptide and tetrapeptide murein units (uncrosslinked, middle of chain) → D-Alanine + Two linked disacharide tetrapeptide murein units (uncrosslinked, middle of chain)  (periplasm)
   Genes: WP_040086793.1

Genes: WP_040086793.1, WP_040084691.1, WP_040087042.1, WP_040087117.1

Subsystem: Murein Biosynthesis